UMP biosynthesis via salvage pathway in Kitasatospora gansuensis

Class: Pyrimidine metabolism. Proteins placed by automatic annotation (unreviewed entries).

Sub-pathway: UMP from uracil
Step 1 of 1: uracil phosphoribosyltransferase (EC 2.4.2.9). Genes: upp (F4556_003668, A0A7W7WIE8)
  UMP + diphosphate = 5-phospho-alpha-D-ribose 1-diphosphate + uracil [RHEA:13017]
